Organism: Secale cereale
Source: MapMan bin assignment (PLAZA 5.0)

Genes assigned to this bin (1):
- GWHGASIY018909

MapMan bin: DNA damage response > DNA repair polymerase activities > DNA polymerase kappa (POLK)
Identifier: 14.2.3
Parent bin: DNA damage response > DNA repair polymerase activities
